Aldehyde dehydrogenase, mitochondrial (Aldh2, UniProt Q91ZD7)

Organism: Rattus norvegicus
EC: 1.2.1.3
Copies in the complex: 4

Reactions catalysed
3-Aminopropionaldehyde + NAD + Water => β-Alanine + NADH + Hydrogen Ion
Acetaldehyde + NAD + Water => Acetic acid + NADH + Hydrogen Ion
Imidazole-4-acetaldehyde + NAD + Water => Imidazoleacetic acid + NADH + Hydrogen Ion
(S)-Methylmalonic acid semialdehyde + NAD + Water => Methylmalonic acid + NADH
5-Hydroxyindoleacetaldehyde + NAD + Water => 5-Hydroxyindoleacetic acid + NADH
Indoleacetaldehyde + NAD + Water => Indoleacetic acid + NADH
Pyruvaldehyde + NAD => Pyruvic acid + NADH + Water
Pristanal + Coenzyme A => Pristanoyl-CoA